Glutathione metabolism - Hymenobacter sp. PAMC 26628
KEGG pathway hyz00480
Organism: Hymenobacter sp. PAMC 26628 (Prokaryotes > Bacteria > Bacteroidota > Hymenobacter)
The steps and any description are KEGG's general ones. This genome's genes are matched to them by orthology.
Class: Metabolism > Metabolism of other amino acids

[Reactions]
L-Glutamate => gamma-L-Glutamyl-L-cysteine. ATP + L-Glutamate + L-Cysteine <=> ADP + Orthophosphate + gamma-L-Glutamyl-L-cysteine (R00894, EC 6.3.2.2). Catalysed by glutamate---cysteine ligase / carboxylate-amine ligase: AXW84_12060.
5-Oxoproline => L-Glutamate. ATP + 5-Oxoproline + 2 H2O <=> ADP + Orthophosphate + L-Glutamate (R00251, EC 3.5.2.9). Catalysed by 5-oxoprolinase (ATP-hydrolysing) subunit A: AXW84_01710.
Glutathione => Glutathione disulfide. Hydrogen peroxide + 2 Glutathione <=> Glutathione disulfide + 2 H2O (R00274, EC 1.11.1.9). Catalysed by glutathione peroxidase: AXW84_14840.
Glutathione => Cys-Gly + L-Glutamate. Glutathione + H2O <=> Cys-Gly + L-Glutamate (R00494, EC 3.4.19.13). Catalysed by gamma-glutamyltranspeptidase / glutathione hydrolase: AXW84_15355.
Cys-Gly => Glycine + L-Cysteine. Cys-Gly + H2O <=> L-Cysteine + Glycine (R00899, EC 3.4.11.1, 3.4.11.2). Catalysed by leucyl aminopeptidase: AXW84_10140; aminopeptidase N: AXW84_07285, AXW84_08405, AXW84_18055.
Glutathione + L-Amino acid => (5-L-Glutamyl)-L-amino acid + Cys-Gly. Glutathione + L-Amino acid <=> Cys-Gly + (5-L-Glutamyl)-L-amino acid (R01262, EC 2.3.2.2). Catalysed by gamma-glutamyltranspeptidase / glutathione hydrolase: AXW84_15355.
R-S-Glutathione => R-S-Cysteinylglycine + L-Glutamate. R-S-Glutathione + H2O <=> R-S-Cysteinylglycine + L-Glutamate (R03916, EC 2.3.2.2). Catalysed by gamma-glutamyltranspeptidase / glutathione hydrolase: AXW84_15355.
R-S-Cysteinylglycine => S-Substituted L-cysteine + Glycine. R-S-Cysteinylglycine + H2O <=> S-Substituted L-cysteine + Glycine (R04951, EC 3.4.11.1, 3.4.11.2). Catalysed by leucyl aminopeptidase: AXW84_10140; aminopeptidase N: AXW84_07285, AXW84_08405, AXW84_18055.
NADP+ => NADPH. Isocitrate + NADP+ <=> 2-Oxoglutarate + CO2 + NADPH + H+ (R00267, EC 1.1.1.42). Catalysed by isocitrate dehydrogenase: AXW84_03495, AXW84_09360.
NADP+ => NADPH. beta-D-Glucose 6-phosphate + NADP+ <=> D-Glucono-1,5-lactone 6-phosphate + NADPH + H+ (R02736, EC 1.1.1.363, 1.1.1.49). Catalysed by glucose-6-phosphate 1-dehydrogenase: AXW84_05405.
Putrescine => Spermidine. S-Adenosylmethioninamine + Putrescine <=> 5'-Methylthioadenosine + Spermidine (R01920, EC 2.5.1.16). Catalysed by spermidine synthase: AXW84_05840.
Cadaverine => Aminopropylcadaverine. S-Adenosylmethioninamine + Cadaverine <=> 5'-Methylthioadenosine + Aminopropylcadaverine (R08359, EC 2.5.1.16). Catalysed by spermidine synthase: AXW84_05840.
